RNA processing > pre-mRNA splicing > U2-type-intron-specific major spliceosome > U2 small nuclear ribonucleoprotein particle (snRNP) > pre-mRNA splicing factor (PHF5)
Allium sativum, MapMan bin assignment (PLAZA 5.0)

Identifier: 16.2.1.2.5
Parent bin: RNA processing > pre-mRNA splicing > U2-type-intron-specific major spliceosome > U2 small nuclear ribonucleoprotein particle (snRNP)

Genes assigned to this bin (2):
- Asa7G00034
- Asa8G03715
